Organism: Radiobacillus deserti. Proteins placed by automatic annotation (unreviewed entries).

Sub-pathway: 2-oxobutanoate from L-threonine
Step 1 of 1: threonine ammonia-lyase (EC 4.3.1.19). Genes: ilvA (FN924_09220, A0A516KG06)
  L-threonine = 2-oxobutanoate + NH4(+) [RHEA:22108]

Sub-pathway: L-isoleucine from 2-oxobutanoate
Step 1 of 4: acetolactate synthase (EC 2.2.1.6). Genes: ilvN (FN924_07330, A0A516KF19), ilvB (FN924_07335, A0A516KL64)
  2 pyruvate + H(+) = (2S)-2-acetolactate + CO2 [RHEA:25249]
Step 2 of 4: ketol-acid reductoisomerase (NADP(+)) (EC 1.1.1.86); ketol-acid reductoisomerase [NAD(P)(+)] (EC 1.1.1.383). Genes: ilvC (FN924_07325, A0A516KF20)
  (2R)-2,3-dihydroxy-3-methylbutanoate + NADP(+) = (2S)-2-acetolactate + NADPH + H(+) [RHEA:22068]
  (2R,3R)-2,3-dihydroxy-3-methylpentanoate + NADP(+) = (S)-2-ethyl-2-hydroxy-3-oxobutanoate + NADPH + H(+) [RHEA:13493]
Step 3 of 4: dihydroxy-acid dehydratase (EC 4.2.1.9). Genes: ilvD (FN924_07340, A0A516KF05)
  (2R,3R)-2,3-dihydroxy-3-methylpentanoate = (S)-3-methyl-2-oxopentanoate + H2O [RHEA:27694]
  (2R)-2,3-dihydroxy-3-methylbutanoate = 3-methyl-2-oxobutanoate + H2O [RHEA:24809]
Step 4 of 4: branched-chain-amino-acid transaminase (EC 2.6.1.42). Genes: FN924_09140 (A0A516KG54)
  L-isoleucine + 2-oxoglutarate = (S)-3-methyl-2-oxopentanoate + L-glutamate [RHEA:24801]
  L-leucine + 2-oxoglutarate = 4-methyl-2-oxopentanoate + L-glutamate [RHEA:18321]
  L-valine + 2-oxoglutarate = 3-methyl-2-oxobutanoate + L-glutamate [RHEA:24813]
Step 4 of 4: branched-chain-amino-acid transaminase (EC 2.6.1.42). Genes: ilvE (FN924_07345, A0A516KF91)
  L-valine + 2-oxoglutarate = 3-methyl-2-oxobutanoate + L-glutamate [RHEA:24813]
  L-isoleucine + 2-oxoglutarate = (S)-3-methyl-2-oxopentanoate + L-glutamate [RHEA:24801]
  L-leucine + 2-oxoglutarate = 4-methyl-2-oxopentanoate + L-glutamate [RHEA:18321]

Pathway: L-isoleucine biosynthesis (amino-acid biosynthesis) in Radiobacillus deserti.
